L-phenylalanine degradation in Flavobacterium fryxellicola

Class: Amino-acid degradation. Proteins placed by automatic annotation (unreviewed entries).

Other members. Genes: FBFR_02980 (A0A167YRF0)
